Organism: Prosthecochloris vibrioformis. Proteins placed by automatic annotation (unreviewed entries).

Sub-pathway: L-glutamate 5-semialdehyde from L-glutamate
Step 1 of 2: glutamate 5-kinase (EC 2.7.2.11). Genes: proB (FGF68_03400, A0A5C4S274)
  L-glutamate + ATP = L-glutamyl 5-phosphate + ADP [RHEA:14877]
Step 2 of 2: glutamate-5-semialdehyde dehydrogenase (EC 1.2.1.41). Genes: proA (FGF68_03395, A0A5C4S1W4)
  L-glutamate 5-semialdehyde + phosphate + NADP(+) = L-glutamyl 5-phosphate + NADPH + H(+) [RHEA:19541]

Sub-pathway: L-proline from L-glutamate 5-semialdehyde
Step 1 of 1: pyrroline-5-carboxylate reductase (EC 1.5.1.2). Genes: proC (FGF68_00825, A0A5C4S2W1)
  L-proline + NADP(+) = (S)-1-pyrroline-5-carboxylate + NADPH + 2 H(+) [RHEA:14109]
  L-proline + NAD(+) = (S)-1-pyrroline-5-carboxylate + NADH + 2 H(+) [RHEA:14105]

Pathway: L-proline biosynthesis (amino-acid biosynthesis) in Prosthecochloris vibrioformis.
